L-glutamate biosynthesis via GLT pathway in Aspergillus wentii DTO 134E9

Class: Amino-acid biosynthesis. Proteins placed by automatic annotation (unreviewed entries).

Sub-pathway: L-glutamate from 2-oxoglutarate and L-glutamine (NAD(+) route)
Step 1 of 1: glutamate synthase (NADH) (EC 1.4.1.14). Genes: ASPWEDRAFT_111297 (A0A1L9RLJ1)
  2 L-glutamate + NAD(+) = L-glutamine + 2-oxoglutarate + NADH + H(+) [RHEA:13753]
